# Glyoxylate and dicarboxylate metabolism - Pseudochaenichthys georgianus (South Georgia icefish)
KEGG pathway pgeo00630
Organism: Pseudochaenichthys georgianus (South Georgia icefish) (Eukaryotes > Animals > Fishes > other Teleostei)
Genes are placed on KEGG's reference pathway by orthology. The organism may not use every step.
Class: Metabolism > Carbohydrate metabolism

[Propanoyl-CoA metabolism, propanoyl-CoA => succinyl-CoA (module M00741, complete in this genome)]
Step 1: Propanoyl-CoA => (S)-Methylmalonyl-CoA. ATP + Propanoyl-CoA + HCO3- <=> ADP + Orthophosphate + (S)-Methylmalonyl-CoA (R01859, EC 6.4.1.3). Catalysed by propionyl-CoA carboxylase alpha subunit: pcca (117459763); propionyl-CoA carboxylase beta subunit: pccb (117467521).
Step 2: (S)-Methylmalonyl-CoA => (R)-Methylmalonyl-CoA. (R)-Methylmalonyl-CoA <=> (S)-Methylmalonyl-CoA (R02765, EC 5.1.99.1). Catalysed by methylmalonyl-CoA/ethylmalonyl-CoA epimerase: mcee (117466808).
Step 3: (R)-Methylmalonyl-CoA <=> Succinyl-CoA (R00833, EC 5.4.99.2). Catalysed by methylmalonyl-CoA mutase: mmut (117439918).

[Photorespiration (module M00532, partly present)]
Step 1: D-Ribulose 1,5-bisphosphate => 2-Phosphoglycolate + 3-Phospho-D-glycerate. Reaction R03140. No gene is listed for this step.
Step 2: 2-Phosphoglycolate => Glycolate. 2-Phosphoglycolate + H2O <=> Glycolate + Orthophosphate (R01334, EC 3.1.3.18). Catalysed by phosphoglycolate phosphatase: pgp (117464744).
Step 3: Glycolate + Oxygen <=> Glyoxylate + Hydrogen peroxide (R00475, EC 1.1.3.15). Catalysed by (S)-2-hydroxy-acid oxidase: hao1 (117451373), hao2 (117466976).
Step 4: Hydrogen peroxide => Oxygen. 2 Hydrogen peroxide <=> Oxygen + 2 H2O (R00009, EC 1.11.1.6). Catalysed by catalase: cat (117448055).
Step 5: From the product of step 3: Glyoxylate + L-Glutamate => 2-Oxoglutarate + Glycine. Glycine + 2-Oxoglutarate <=> Glyoxylate + L-Glutamate (R00372, EC 2.6.1.44). Catalysed by alanine-glyoxylate transaminase / (R)-3-amino-2-methylpropionate-pyruvate transaminase: 117456158, agxt2 (117456285); alanine-glyoxylate transaminase / serine-glyoxylate transaminase / serine-pyruvate transaminase: agxta (117445095), agxtb (117461705).
* Alternative to step 5: Glyoxylate => Glycine. L-Alanine + Glyoxylate <=> Pyruvate + Glycine (R00369, EC 2.6.1.44). Catalysed by alanine-glyoxylate transaminase / (R)-3-amino-2-methylpropionate-pyruvate transaminase: 117456158, agxt2; alanine-glyoxylate transaminase / serine-glyoxylate transaminase / serine-pyruvate transaminase: agxta, agxtb.
Step 6: Glycine => L-Serine. 5,10-Methylenetetrahydrofolate + Glycine + H2O <=> Tetrahydrofolate + L-Serine (R00945, EC 2.1.2.1). Catalysed by glycine hydroxymethyltransferase: shmt2 (117446588), 117450020, 117451278, shmt1 (117451550).
Step 7: L-Serine + Glyoxylate <=> Hydroxypyruvate + Glycine (R00588, EC 2.6.1.45). Catalysed by alanine-glyoxylate transaminase / serine-glyoxylate transaminase / serine-pyruvate transaminase: agxta, agxtb.
Step 8: Hydroxypyruvate => D-Glycerate. D-Glycerate + NAD+ <=> Hydroxypyruvate + NADH + H+ (R01388, EC 1.1.1.81). Catalysed by glyoxylate/hydroxypyruvate reductase: grhprb (117445394), grhpra (117453765). Alternatively: D-Glycerate + NADP+ <=> Hydroxypyruvate + NADPH + H+ (R01392, EC 1.1.1.79, 1.1.1.81). Catalysed by glyoxylate/hydroxypyruvate reductase: grhprb, grhpra.
Step 9: D-Glycerate => 3-Phospho-D-glycerate. Reaction R01514. No gene is listed for this step.
Step 10: From the product of step 7: Glycine => Ammonia. Glycine + Tetrahydrofolate + NAD+ <=> 5,10-Methylenetetrahydrofolate + Ammonia + CO2 + NADH + H+ (R01221, EC 1.4.1.27). Catalysed by glycine cleavage system P protein (glycine dehydrogenase): gldc (117453037); dihydrolipoyl dehydrogenase: dldh (117443446); glycine cleavage system T protein (aminomethyltransferase): amt (117448854); glycine cleavage system H protein: 117448675, gcshb (117465040).

[Glyoxylate cycle (module M00012, partly present)]
Step 1: Acetyl-CoA + Oxaloacetate <=> Citrate. Citrate + CoA <=> Acetyl-CoA + H2O + Oxaloacetate (R00351, EC 2.3.3.1). Catalysed by citrate synthase: cs (117443180).
Step 2: Citrate <=> cis-Aconitate. Citrate <=> cis-Aconitate + H2O (R01325, EC 4.2.1.3). Catalysed by aconitate hydratase: 117450620, aco1 (117463685), aco2 (117465004).
Step 3: cis-Aconitate <=> Isocitrate. Isocitrate <=> cis-Aconitate + H2O (R01900, EC 4.2.1.3). Catalysed by aconitate hydratase: 117450620, aco1, aco2.
Step 4: Isocitrate => Glyoxylate. Reaction R00479. No gene is listed for this step.
Step 5: Acetyl-CoA + Glyoxylate => (S)-Malate. Reaction R00472 or R00473 then R10612. No gene is listed for this step.
Step 6: (S)-Malate <=> Oxaloacetate. (S)-Malate + NAD+ <=> Oxaloacetate + NADH + H+ (R00342, EC 1.1.1.37). Catalysed by malate dehydrogenase: 117441550, mdh1ab (117459705); malate dehydrogenase: mdh2 (117460456).

[Further reactions]
* Acetyl-CoA => Acetoacetyl-CoA. 2 Acetyl-CoA <=> CoA + Acetoacetyl-CoA (R00238, EC 2.3.1.9). Catalysed by acetyl-CoA C-acetyltransferase: acat2 (117439772), acat1 (117458249).
* (2S)-Ethylmalonyl-CoA <=> (2R)-Ethylmalonyl-CoA (R09979, EC 5.1.99.1). Catalysed by methylmalonyl-CoA/ethylmalonyl-CoA epimerase: mcee.
* Glycolate <=> Glyoxylate. Glycolate + NADP+ <=> Glyoxylate + NADPH + H+ (R00465, EC 1.1.1.79). Catalysed by glyoxylate/hydroxypyruvate reductase: grhprb, grhpra.
* L-Glutamate => L-Glutamine. ATP + L-Glutamate + Ammonia <=> ADP + Orthophosphate + L-Glutamine (R00253, EC 6.3.1.2). Catalysed by glutamine synthetase: 117445323, 117456344, glula (117463010).
* Hydroxypyruvate <=> 2-Hydroxy-3-oxopropanoate (R01394, EC 5.3.1.22). Catalysed by hydroxypyruvate isomerase: hyi (117444968).
* D-Glycerate => 2-Phospho-D-glycerate. D-Glycerate + ATP <=> 2-Phospho-D-glycerate + ADP (R08572, EC 2.7.1.165). Catalysed by glycerate 2-kinase: glyctk (117446318).
* Acetate => Acetyl-CoA. ATP + Acetate + CoA <=> AMP + Diphosphate + Acetyl-CoA (R00235, EC 6.2.1.1). Catalysed by acetyl-CoA synthetase: acss1 (117439822), acss2 (117449251), acss2l (117462091).
* N-Formylderivatives => Formate. L-Formylkynurenine + H2O <=> Formate + L-Kynurenine (R01959, EC 3.5.1.9). Catalysed by arylformamidase: afmid (117458338).

[Modules complete in this genome]
* Propanoyl-CoA metabolism, propanoyl-CoA => succinyl-CoA (M00741)
* Glycine cleavage system (M00621)
